Xylene degradation - Nocardiopsis gilva
KEGG pathway ngv00622
Organism: Nocardiopsis gilva (Prokaryotes > Bacteria > Actinomycetota > Nocardiopsis)
Projected from a reference pathway through KEGG orthologs, so not all of it need apply to this organism.
Class: Metabolism > Xenobiotics biodegradation and metabolism

Reactions:
* 4-Methylbenzyl alcohol => p-Tolualdehyde. 4-Methylbenzyl alcohol + NAD+ <=> p-Tolualdehyde + NADH + H+ (R05282, EC 1.1.1.90). Catalysed by aryl-alcohol dehydrogenase: CDO52_13865.
* 2-Methylbenzyl alcohol => 2-Methylbenzaldehyde. 2-Methylbenzyl alcohol + NAD+ <=> 2-Methylbenzaldehyde + NADH + H+ (R05348, EC 1.1.1.90). Catalysed by aryl-alcohol dehydrogenase: CDO52_13865.
* 3-Methylbenzyl alcohol => 3-Methylbenzaldehyde. 3-Methylbenzyl alcohol + NAD+ <=> 3-Methylbenzaldehyde + NADH + H+ (R05347, EC 1.1.1.90). Catalysed by aryl-alcohol dehydrogenase: CDO52_13865.
